Organism: Sphingomonas gilva. Proteins placed by automatic annotation (unreviewed entries).

Sub-pathway: protoheme from protoporphyrin-IX
Step 1 of 1: protoporphyrin ferrochelatase (EC 4.98.1.1); coproporphyrin ferrochelatase (EC 4.99.1.9). Genes: hemH (D1610_09245, A0A396RP95)
  heme b + 2 H(+) = protoporphyrin IX + Fe(2+) [RHEA:22584]
  Fe-coproporphyrin III + 2 H(+) = coproporphyrin III + Fe(2+) [RHEA:49572]

Pathway: protoheme biosynthesis (porphyrin-containing compound metabolism) in Sphingomonas gilva.
